Ascorbate and aldarate metabolism in Streptomyces violaceusniger Tu 4113
Subsystem of KBase model GCF_000147815.2, a genome-scale metabolic model of Streptomyces violaceusniger Tu 4113. It holds 6 reactions and 4 genes.
The model file names no subsystems; reactions are grouped by the subsystem or pathway that their identifiers have in BiGG, VMH, KEGG or MetaCyc, so a group may be only a fragment of its pathway.

1. L-gulono-1,4-lactone:oxygen 2-oxidoreductase (rxn02279_c0), EC 1.1.3.8
   O2 + L-Gulonolactone -> H2O2 + L-xylo-Hexulonolactone  (cytosol)
   Genes: STRVI_RS12970
   KEGG R03184

2. rxn00449 (rxn00449_c0), EC 1.1.3.8
   L-Ascorbate + H+ <-> L-xylo-Hexulonolactone  (cytosol)
   Genes: STRVI_RS12970
   KEGG R00647

3. L-Arabinonate hydro-lyase (rxn01828_c0), EC 4.2.1.25
   L-Arabinonate -> H2O + 2-Dehydro-3-deoxy-L-pentonate  (cytosol)
   Genes: STRVI_RS24295
   KEGG R02522

4. D-glucarate hydro-lyase (rxn07845_c0), EC 4.2.1.40
   D-Glucarate -> H2O + 2-Dehydro-3-deoxy-D-glucarate  (cytosol)
   Genes: STRVI_RS23865
   KEGG R08056

5. D-Glucarate hydro-lyase (rxn01989_c0), EC 4.2.1.40
   D-Glucarate -> H2O + 5-Dehydro-4-deoxy-D-glucarate  (cytosol)
   Genes: STRVI_RS23865
   KEGG R02752

6. 5-Dehydro-4-deoxy-D-glucarate hydro-lyase (decarboxylating) (rxn01634_c0), EC 4.2.1.41
   H+ + 5-Dehydro-4-deoxy-D-glucarate -> H2O + CO2 + 2,5-Dioxopentanoate  (cytosol)
   Genes: STRVI_RS32610
   KEGG R02279

Genes: STRVI_RS12970, STRVI_RS32610, STRVI_RS24295, STRVI_RS23865